One subsystem of EMBL GEMs Glycomyces tenuis DSM 44171, a genome-scale metabolic model of Glycomyces tenuis DSM 44171: 3 reactions.
The model file names no subsystems; reactions are grouped by the subsystem or pathway that their identifiers have in BiGG, VMH, KEGG or MetaCyc, so a group may be only a fragment of its pathway.

- O2 + Flavin mononucleotide reduced + Hexanesulfonate → FMN + H+ + H2O + Sulfite + Hexanal in the cytosol. FMN dependent monooxygenase  hexanesulfonate, no gene assigned.
- 4 H+ + 3 NADPH + Sulfite → 3 H2O + Hydrogen sulfide + 3 NADP+ in the cytosol. Sulfite reductase  NADPH2 (EC 1.8.1.2), no gene assigned.
- O2 + Taurine + Flavin mononucleotide reduced → FMN + H+ + H2O + Sulfite + Aminoacetaldehyde in the cytosol. FMN dependent monooxygenase  taurine, no gene assigned.

Subsystem: Phosphate and sulfur